Glutathione metabolism - Sphingobacterium faecium
KEGG pathway sfae00480
Organism: Sphingobacterium faecium (Prokaryotes > Bacteria > Bacteroidota > Sphingobacterium)
Derived from the reference map by orthology, which does not show that the pathway is active here.
Class: Metabolism > Metabolism of other amino acids

## Reactions
* gamma-L-Glutamyl-L-cysteine => Glutathione. ATP + gamma-L-Glutamyl-L-cysteine + Glycine <=> ADP + Orthophosphate + Glutathione (R00497, EC 6.3.2.3). Catalysed by glutathione synthase: MUK51_09460.
* Glutathione => Glutathione disulfide. Hydrogen peroxide + 2 Glutathione <=> Glutathione disulfide + 2 H2O (R00274, EC 1.11.1.9). Catalysed by glutathione peroxidase: MUK51_06900, MUK51_13455.
* Glutathione => Cys-Gly + L-Glutamate. Glutathione + H2O <=> Cys-Gly + L-Glutamate (R00494, EC 3.4.19.13). Catalysed by gamma-glutamyltranspeptidase / glutathione hydrolase: ggt (MUK51_16930).
* Cys-Gly => Glycine + L-Cysteine. Cys-Gly + H2O <=> L-Cysteine + Glycine (R00899, EC 3.4.13.-). Catalysed by dipeptidase D: MUK51_09665.
* Glutathione + L-Amino acid => (5-L-Glutamyl)-L-amino acid + Cys-Gly. Glutathione + L-Amino acid <=> Cys-Gly + (5-L-Glutamyl)-L-amino acid (R01262, EC 2.3.2.2). Catalysed by gamma-glutamyltranspeptidase / glutathione hydrolase: ggt.
* R-S-Glutathione => R-S-Cysteinylglycine + L-Glutamate. R-S-Glutathione + H2O <=> R-S-Cysteinylglycine + L-Glutamate (R03916, EC 2.3.2.2). Catalysed by gamma-glutamyltranspeptidase / glutathione hydrolase: ggt.
* R-S-Cysteinylglycine => S-Substituted L-cysteine + Glycine. R-S-Cysteinylglycine + H2O <=> S-Substituted L-cysteine + Glycine (R04951, EC 3.4.13.-). Catalysed by dipeptidase D: MUK51_09665.
* NADP+ => NADPH. Isocitrate + NADP+ <=> 2-Oxoglutarate + CO2 + NADPH + H+ (R00267, EC 1.1.1.42). Catalysed by isocitrate dehydrogenase: MUK51_05550, icd (MUK51_09970).

## Other genes on the map
* [EC:3.4.13.-]
